Tetrahydrofolylpolyglutamate biosynthesis in Stomoxys calcitrans

Class: Cofactor biosynthesis. Proteins placed by automatic annotation (unreviewed entries).

Member: tetrahydrofolate synthase (EC 6.3.2.17). Genes: 106085609 (A0A1I8PYI7)
  (6S)-5,6,7,8-tetrahydrofolyl-(gamma-L-Glu)(n) + L-glutamate + ATP = (6S)-5,6,7,8-tetrahydrofolyl-(gamma-L-Glu)(n+1) + ADP + phosphate + H(+) [RHEA:10580]
